Organism: Triticum aestivum

Inferred computationally, by protein orthology, from the curated rice pathway; names of forms and residue numbers follow that pathway's proteins.

Steps:

Step 1. umbelliferone+dimethylallyl-PP->demethylsuberosin+diphosphate
umbelliferone + DMAPP → demethylsuberosin + PPi
Compartment: cytosol
Enzyme or catalyst: Prenyltransferase, prenyltransferase activity (EC 2.5.1)
Where:
  DMAPP = prenyl diphosphate
  Prenyltransferase = any of Homologues of prenyltransferase (LOC_OS08G29910.1), Homologues of TRAF-type zinc finger family protein (LOC_OS12G08070.1), Homologues of TRAF-type zinc finger family protein (LOC_OS02G39290.1), Homologues of prenyltransferase (LOC_OS03G09060.1)
  Homologues of prenyltransferase (LOC_OS08G29910.1) = any of LOC123129153, TraesCS5D02G514400, LOC123135239, LOC123142252
  Homologues of TRAF-type zinc finger family protein (LOC_OS12G08070.1) = any of LOC123161999, LOC123166578, TraesCS7A02G520600, LOC123167341, TraesCS7A02G520500, LOC123160436
  Homologues of TRAF-type zinc finger family protein (LOC_OS02G39290.1) = any of LOC123137417, LOC123144765, LOC123127661
  Homologues of prenyltransferase (LOC_OS03G09060.1) = any of LOC123168616, LOC123088098, LOC123093450, TraesCS4D02G304000

Participating genes (17): LOC123088098, LOC123093450, LOC123127661, LOC123129153, LOC123135239, LOC123137417, LOC123142252, LOC123144765, LOC123160436, LOC123161999, LOC123166578, LOC123167341, LOC123168616, TraesCS4D02G304000, TraesCS5D02G514400, TraesCS7A02G520500, TraesCS7A02G520600

These steps make up the pathway: Linear furanocoumarin biosynthesis
Plant Reactome R-TAE-1119353; GO: coumarin biosynthetic process (GO:0009805)

Part of: Secondary metabolism